# WNT7B
Organism: Ovis aries

Receptors in cell-cell communication lists:
- ADGRA2: listed by ConnectomeDB2025; inferred from the human pair; PMID 28289266, 30304675
- FZD1: listed by ConnectomeDB2025; inferred from the human pair; PMID 15923619, 28733458
- FZD10: listed by ConnectomeDB2025; inferred from the human pair; PMID 15923619, 29844390
- FZD4: listed by ConnectomeDB2025; inferred from the human pair; PMID 28733458
- FZD5: listed by ConnectomeDB2025; inferred from the human pair; PMID 27869803, 28733458
- FZD7: listed by ConnectomeDB2025; inferred from the human pair; PMID 29898920
- FZD8: listed by ConnectomeDB2025; inferred from the human pair; PMID 28733458
- LRP5: listed by ConnectomeDB2025; inferred from the human pair; PMID 15923619, 33545636
- LRP6: listed by ConnectomeDB2025; inferred from the human pair; PMID 20713706, 33545636
- RECK: listed by ConnectomeDB2025; inferred from the human pair; PMID 30304675